Organism: Candidatus Nitrosoglobus terrae TAO100, genome GCF_002356115.1 (Gammaproteobacteria); 17 of 23 orthologous groups of one pathway present.

- AroG1, 3-deoxy-D-arabino-heptulosonate 7-phosphate (DAHP) synthase (COG0722; EC 2.5.1.54): TAO_RS04425 (WP_096526797.1, 353 aa)
- AroB, 3-dehydroquinate synthetase (COG0337; EC 4.2.3.4): TAO_RS09080 (WP_096527604.1, 358 aa)
- AroQ, 3-dehydroquinate dehydratase (COG0757; EC 4.2.1.10): TAO_RS00670 (WP_096526163.1, 168 aa)
- AroE, Shikimate 5-dehydrogenase (COG0169; EC 1.1.1.25): TAO_RS02015 (WP_096527713.1, 282 aa)
- AroK, Shikimate kinase (COG0703; EC 2.7.1.71): TAO_RS09085 (WP_096527605.1, 186 aa)
- AroA, 5-enolpyruvylshikimate-3-phosphate synthase (COG0128; EC 2.5.1.19): TAO_RS04480 (WP_096526806.1, 442 aa)
- AroC, Chorismate synthase (COG0082; EC 4.2.3.5): TAO_RS08445 (WP_096527488.1, 370 aa)
- PheA, Chorismate mutase (COG1605; EC 5.4.99.5): TAO_RS04465 (WP_096527757.1, 362 aa)
- PheA2, Prephenate dehydratase (COG0077; EC 4.2.1.51): TAO_RS04465 (WP_096527757.1, 362 aa)
- TyrA, Prephenate dehydrogenase (COG0287; EC 1.3.1.12): TAO_RS04475 (WP_096526805.1, 286 aa)
- TrpE, Anthranilate/para-aminobenzoate synthases component I (COG0147): TAO_RS07830 (WP_096527380.1, 489 aa), TAO_RS09065 (WP_096527601.1, 477 aa)
- PabA, Anthranilate/para-aminobenzoate synthase component II (glutamine amidotransferase) (COG0512): TAO_RS07840 (WP_096527382.1, 193 aa)
- TrpD, Anthranilate phosphoribosyltransferase glycosyltransferase domain (COG0547; EC 2.4.2.18): TAO_RS07845 (WP_096527383.1, 341 aa)
- TrpF, Phosphoribosylanthranilate isomerase (COG0135; EC 5.3.1.24): TAO_RS07105 (WP_096527257.1, 206 aa)
- TrpC, Indole-3-glycerol phosphate synthase (COG0134; EC 4.1.1.48): TAO_RS07850 (WP_096527384.1, 272 aa)
- TrpA, Tryptophan synthase alpha chain (COG0159; EC 4.2.1.20): TAO_RS07095 (WP_096527255.1, 270 aa)
- TrpB, Tryptophan synthase beta chain (COG0133; EC 4.2.1.20): TAO_RS07100 (WP_172419110.1, 394 aa)
Not found in this genome: AroGA (COG2876), AroG2 (COG3200), AroD (COG0710), AroK2 (COG1685), AroH (COG4401), TrpB2 (COG1350)

Pathway or system: Aromatic amino acid biosynthesis.
